Carbohydrate metabolism > plastidial glycolysis > ATP-dependent phosphofructokinase
Fragaria vesca, MapMan bin assignment (PLAZA 5.0)

Identifier: 3.12.1
Parent bin: Carbohydrate metabolism > plastidial glycolysis

Genes assigned to this bin (1):
- FvH4_1g19980
